Organism: Sphingomonas panacisoli. Proteins placed by automatic annotation (unreviewed entries).

Sub-pathway: malonyl-CoA from acetyl-CoA
Step 1 of 1: biotin carboxylase (EC 6.3.4.14). Genes: accC (FPZ24_10305, A0A5B8LHP3)
  N(6)-biotinyl-L-lysyl-[protein] + hydrogencarbonate + ATP = N(6)-carboxybiotinyl-L-lysyl-[protein] + ADP + phosphate + H(+) [RHEA:13501]
Step 1 of 1: acetyl-CoA carboxytransferase (EC 2.1.3.15). Genes: accA (FPZ24_07580, A0A5B8LHL9), accD (FPZ24_07285, A0A5B8LI70)
  N(6)-carboxybiotinyl-L-lysyl-[protein] + acetyl-CoA = N(6)-biotinyl-L-lysyl-[protein] + malonyl-CoA [RHEA:54728]

Pathway: malonyl-CoA biosynthesis (lipid metabolism) in Sphingomonas panacisoli.
